Lipoprotein biosynthesis (diacylglyceryl transfer) in Xanthomonas populi

Class: Protein modification. Proteins placed by automatic annotation (unreviewed entries).

Member: phosphatidylglycerol--prolipoprotein diacylglyceryl transferase (EC 2.5.1.145). Genes: lgt (XpopCFBP1817_07300, A0A2S7ESK2)
  L-cysteinyl-[prolipoprotein] + a 1,2-diacyl-sn-glycero-3-phospho-(1'-sn-glycerol) = an S-1,2-diacyl-sn-glyceryl-L-cysteinyl-[prolipoprotein] + sn-glycerol 1-phosphate + H(+) [RHEA:56712]
